One subsystem of Lelliottia_amnigena_S31_bc31_testmultiplegenomes (TheMEMOLab/SalmonMicrobialGenomeAtlas_SMGA), a genome-scale metabolic model of Lelliottia amnigena: 3 reactions and 5 genes.

1. NADH:hydroxylamine oxidoreductase
   H2O + NAD+ + Ammonium <-> 2 H+ + Hydroxylamine + NADH  (cytosol)
   Genes: Lelliottia_amnigena_S31_bc31__testmultiplegenomes.RAST.CDS.5897 or Lelliottia_amnigena_S31_bc31__testmultiplegenomes.RAST.CDS.5899 or Lelliottia_amnigena_S31_bc31__testmultiplegenomes.RAST.CDS.5898

2. nitric oxide dioxygenase, EC 1.14.12.17
   NADH + 2 Nitric oxide + 2 O2 -> H+ + NAD+ + 2 Nitrate  (cytosol)
   Genes: Lelliottia_amnigena_S31_bc31__testmultiplegenomes.RAST.CDS.6683 or Lelliottia_amnigena_S31_bc31__testmultiplegenomes.RAST.CDS.6684

3. nitric oxide dioxygenase, EC 1.14.12.17
   NADPH + 2 Nitric oxide + 2 O2 -> H+ + NADP+ + 2 Nitrate  (cytosol)
   Genes: Lelliottia_amnigena_S31_bc31__testmultiplegenomes.RAST.CDS.6684 or Lelliottia_amnigena_S31_bc31__testmultiplegenomes.RAST.CDS.6683

Genes: Lelliottia_amnigena_S31_bc31__testmultiplegenomes.RAST.CDS.5897, Lelliottia_amnigena_S31_bc31__testmultiplegenomes.RAST.CDS.5899, Lelliottia_amnigena_S31_bc31__testmultiplegenomes.RAST.CDS.5898, Lelliottia_amnigena_S31_bc31__testmultiplegenomes.RAST.CDS.6683, Lelliottia_amnigena_S31_bc31__testmultiplegenomes.RAST.CDS.6684

Subsystem: Nitrogen metabolism